EMBL GEMs Meiothermus rufus DSM 22234: Cysteine Metabolism
Organism: Meiothermus rufus DSM 22234
11 reactions and 13 genes.
The model file names no subsystems; reactions are grouped by the subsystem or pathway that their identifiers have in BiGG, VMH, KEGG or MetaCyc, so a group may be only a fragment of its pathway.

reaction | equation | compartment | EC | gene rule | PMID
AMPTASECG: Alanyl aminopeptidase (cys-gly) | Cys-Gly + H2O => L-Cysteine + Glycine | cytosol | 3.4.13.18 | WP_027881606.1 or WP_027883612.1 | -
AHSERL4: Cysteine synthase  Thiosulfate | O-Acetyl-L-serine + Reduced thioredoxin + Thiosulfate <=> Acetate + L-Cysteine + H+ + Sulfite + Oxidized thioredoxin | cytosol | 2.5.1.47, 2.5.1.49, 4.2.99.8 | WP_027883056.1 | -
CYSDSF: Cysteine desulfurase | L-Cysteine => L-Alanine + Sulfur | cytosol | - | WP_027881606.1 | -
SADT2: Sulfate adenyltransferase | ATP + GTP + H2O + Sulfate => Adenosine 5'-phosphosulfate + GDP + Phosphate + Diphosphate | cytosol | 2.7.7.4 | WP_027881937.1 | -
ADSK: Adenylyl-sulfate kinase | Adenosine 5'-phosphosulfate + ATP => ADP + H+ + 3'-Phosphoadenylyl sulfate | cytosol | 2.7.1.25 | WP_027881469.1 or WP_027882882.1 | -
PAPSR: Phosphoadenylyl-sulfate reductase (thioredoxin) | 3'-Phosphoadenylyl sulfate + Reduced thioredoxin => 2 H+ + Adenosine 3',5'-bisphosphate + Sulfite + Oxidized thioredoxin | cytosol | 1.8.4.8 | WP_027881157.1 or WP_027882883.1 or WP_036270093.1 | -
BPNT: 3',5'-bisphosphate nucleotidase | H2O + Adenosine 3',5'-bisphosphate => AMP + Phosphate | cytosol | 3.1.3.7 | WP_027883148.1 | -
SERAT: Serine O-acetyltransferase | Acetyl-CoA + L-Serine <=> O-Acetyl-L-serine + Coenzyme A | cytosol | 2.3.1.30 | WP_027882496.1 | -
CYSS: Cysteine synthase | O-Acetyl-L-serine + Hydrogen sulfide => Acetate + L-Cysteine + H+ | cytosol | 2.5.1.65 | WP_027881995.1 or WP_027883056.1 | -
CYSS_2: Cysteine synthase | O-Acetyl-L-serine + Hydrogen sulfide => Acetate + L-Cysteine | cytosol | 2.5.1.47, 2.5.1.65 | WP_027883056.1 | -
SLCYSS: O-acetyl-L-serine sulfhydrylase | O-Acetyl-L-serine + Thiosulfate => Acetate + S-Sulfo-L-cysteine | cytosol | 2.5.1.47 | WP_027883056.1 or WP_027883608.1 | -

Genes: WP_027881469.1, WP_027882882.1, WP_027883056.1, WP_027881606.1, WP_027883612.1, WP_027883148.1, WP_027881995.1, WP_027881157.1, WP_027882883.1, WP_036270093.1, WP_027881937.1, WP_027882496.1, WP_027883608.1